Organism: Galdieria sulphuraria
Source: MapMan bin assignment (Mercator4 X4, Ensembl Plants 39)

MATE family (2):
- Gasu_05050 (multidrug resistance protein, MOP family)
- Gasu_44330 (multidrug resistance protein, MOP family)

RFT lipid-linked oligosaccharide transporter (1):
Gasu_26290

MapMan bin: Solute transport > carrier-mediated transport > MOP superfamily
Identifier: 24.2.4
Parent bin: Solute transport > carrier-mediated transport
Child terms with annotated genes: Solute transport > carrier-mediated transport > MOP superfamily > MATE family (2); Solute transport > carrier-mediated transport > MOP superfamily > RFT lipid-linked oligosaccharide transporter (1)
